Gut microbiome atlas model msp_1329: Glyoxylate and dicarboxylate metabolism
Organism: Veillonella tobetsuensis (metagenomic species pangenome msp_1329)
9 reactions.
The model file names no subsystems; reactions are grouped by the subsystem or pathway that their identifiers have in BiGG, VMH, KEGG or MetaCyc, so a group may be only a fragment of its pathway.

reaction | equation | compartment | EC | gene rule | PMID
rxn00245: (R,R)-Tartrate hydro-lyase | Tartrate → H2O + Oxaloacetate | cytosol | 4.2.1.32, 4.2.1.81 | - | -
rxn00324: Glycolate:NADP+ oxidoreductase | NADPH + Glyoxalate + H+ → NADP + Glycolate | cytosol | 1.1.1.79, 1.1.1.26 | - | -
rxn00371: Formate:NAD+ oxidoreductase | NAD + Formate → NADH + CO2 | cytosol | 1.2.1.2 | - | -
rxn00512: Glycolate:NAD+ oxidoreductase | NADH + Glyoxalate + H+ → NAD + Glycolate | cytosol | 1.1.1.26, 1.1.1.29 | - | -
rxn00908: glycine synthase | NAD + Glycine + Tetrahydrofolate ⇌ NADH + CO2 + NH3 + 5-10-Methylenetetrahydrofolate | cytosol | 2.1.2.10 | - | -
rxn01305: Glycol:NAD+ oxidoreductase | NAD + 1,2-Ethanediol ⇌ NADH + H+ + Glycolaldehyde | cytosol | 1.1.1.77 | - | -
rxn02251: D-Ribulose 1,5-bisphosphate carboxy-lyase (dimerizing) | O2 + D-Ribulose 1,5-bisphosphate → 2 H+ + 3-Phosphoglycerate + 2-Phosphoglycolate | cytosol | 4.1.1.39 | - | -
rxn00980: 2-Phosphoglycolate phosphohydrolase | H2O + 2-Phosphoglycolate → Phosphate + H+ + Glycolate | cytosol | 3.1.3.18 | - | -
rxn12822: L-Glutamate:ferredoxin oxidoreductase (transaminating) | 2-Oxoglutarate + L-Glutamine + 2 H+ + 2 Reducedferredoxin → 2 L-Glutamate + 2 Oxidizedferredoxin | cytosol | 1.4.7.1 | - | -